Redox Metabolism in Devriesea agamarum IMP2
Subsystem of EMBL GEMs Devriesea agamarum IMP2, a genome-scale metabolic model of Devriesea agamarum IMP2. It holds 4 reactions and 7 genes.
The model file names no subsystems; reactions are grouped by the subsystem or pathway that their identifiers have in BiGG, VMH, KEGG or MetaCyc, so a group may be only a fragment of its pathway.

- Formaldehyde + H2O + NAD+ -> Formate + 2 H+ + NADH in the cytosol. Aldehyde dehydrogenase  formaldehyde  NAD (EC 1.2.1.46), encoded by WP_058234377.1 or WP_058235598.1.
- 2 H+ [cytosol] + Menaquinol 8 [cytosol] + 0.5 O2 [cytosol] -> H2O [cytosol] + Menaquinone 8 [cytosol] + 2 H+ [extracellular space]. CYTBD2, encoded by WP_058234207.1 and WP_058234208.1 and WP_058234209.1 and WP_084252709.1.
- NADP+ + 2 Mycothiol (reduced) <-> H+ + NADPH + Mycothiol (oxidized - dimer) in the cytosol. MYCTR, encoded by WP_058234500.1.
- Oxidized glutathione + 2 Mycothiol (reduced) <-> 2 Reduced glutathione + Mycothiol (oxidized - dimer) in the cytosol. MYCTR2, encoded by WP_058234500.1.